Organism: Zea mays CML69
Source: MaizeGDB_E2P2_CML69 E2P2 pathway table (computationally predicted pathway/genome database)

Steps:
1. chorismate => isochorismate (EC 5.4.4.2)
   enzyme: isochorismate synthase, encoded by Zm00020ab315240
2. H+ + isochorismate + 2-oxoglutarate => (1R,2S,5S,6S)-2-succinyl-5-enolpyruvyl-6-hydroxycyclohex-3-ene-1-carboxylate + CO2 (EC 2.2.1.9)
   enzyme: 2-succinyl-5-enolpyruvyl-6-hydroxy-3-cyclohexene-1-carboxylic-acid synthase, encoded by Zm00020ab248580
3. (1R,2S,5S,6S)-2-succinyl-5-enolpyruvyl-6-hydroxycyclohex-3-ene-1-carboxylate => (1R,6R)-6-hydroxy-2-succinylcyclohexa-2,4-diene-1-carboxylate + pyruvate (EC 4.2.99.20)
   enzyme: 2-succinyl-6-hydroxy-2,4-cyclohexadiene-1-carboxylate synthase, encoded by Zm00020ab146830, Zm00020ab248580
4. (1R,6R)-6-hydroxy-2-succinylcyclohexa-2,4-diene-1-carboxylate => 2-succinylbenzoate + H2O (EC 4.2.1.113)
   enzyme: o-succinylbenzoate synthase, encoded by Zm00020ab248580
5. 2-succinylbenzoate + coenzyme A + ATP => 4-(2'-carboxyphenyl)-4-oxobutyryl-CoA + AMP + diphosphate (EC 6.2.1.26)
   enzyme: o-succinylbenzoate--CoA ligase, encoded by Zm00020ab265470
6. H+ + 4-(2'-carboxyphenyl)-4-oxobutyryl-CoA => 1,4-dihydroxy-2-naphthoyl-CoA + H2O (EC 4.1.3.36)
   enzyme: 1,4-dihydroxy-2-naphthoyl-CoA synthase, encoded by Zm00020ab159340
7. 1,4-dihydroxy-2-naphthoyl-CoA + H2O => H+ + 1,4-dihydroxy-2-naphthoate + coenzyme A (EC 3.1.2.28)
   enzyme: 1,4-dihydroxy-2-naphthoyl-CoA hydrolase, encoded by Zm00020ab033500, Zm00020ab220090, Zm00020ab248580, Zm00020ab310760, Zm00020ab424290, Zm00020ab424300

Genes (10): Zm00020ab315240, Zm00020ab248580, Zm00020ab146830, Zm00020ab265470, Zm00020ab159340, Zm00020ab033500, Zm00020ab220090, Zm00020ab310760, Zm00020ab424290, Zm00020ab424300

This is the pathway 2-carboxy-1,4-naphthoquinol biosynthesis

Identifier: PWY-5837
Pathway class: 1,4-Dihydroxy-2-Naphthoate Biosynthesis
Linked pathways: 1,4-dihydroxy-2-naphthoate -> demethylmenaquinol-8 biosynthesis I
Evidence in the reference record: experimental

Summary (from the reference record of this pathway):
2-carboxy-1,4-naphthoquinol is a branch point metabolite leading to the biosynthesis of menaquinone (vitamin K2, in bacteria), phylloquinone (vitamin K1 in plants), and many plant pigments, including some two-ring naphthoquinones (such as lawsone and juglone) and the three-ring anthraquinones (such as alizarin and munjistin). These pigments are mostly found in Rubiaceae, where at least some of them are phytoalexins involved in plant defense. Many of these pigments were used as dyes since the early human history. The benzenoid ring (or A ring) of 1,4-dihydroxy-2-naphthoate is derived from chorismate, derived via the shikimate pathway. The quinone ring (or B ring) is formed by addition of 2-oxoglutarate.
